L-arabinose degradation via L-ribulose in Arcicella aurantiaca

Class: Carbohydrate degradation. Proteins placed by automatic annotation (unreviewed entries).

Sub-pathway: D-xylulose 5-phosphate from L-arabinose (bacterial route)
Step 1 of 3: L-arabinose isomerase (EC 5.3.1.4). Genes: araA (LV89_02083, A0A316EC03)
  beta-L-arabinopyranose = L-ribulose [RHEA:14821]
Step 2 of 3: ribulokinase (EC 2.7.1.16). Genes: LV89_02082 (A0A316EB38)
  L-ribulose + ATP = L-ribulose 5-phosphate + ADP + H(+) [RHEA:22072]
